# RNA polymerase - Streptomyces violascens
KEGG pathway svio03020
Organism: Streptomyces violascens (Prokaryotes > Bacteria > Actinomycetota > Streptomyces)
Projected from a reference pathway through KEGG orthologs, so not all of it need apply to this organism.
Class: Genetic Information Processing > Transcription

## Genes
rpoB (HWN34_18805): DNA-directed RNA polymerase subunit beta [K03043; EC 2.7.7.6]
HWN34_18810: DNA-directed RNA polymerase subunit beta' [K03046; EC 2.7.7.6]
HWN34_19025: DNA-directed RNA polymerase subunit alpha [K03040; EC 2.7.7.6]
HWN34_27130: DNA-directed RNA polymerase subunit omega [K03060; EC 2.7.7.6]
